Organism: Quercus lobata. Proteins placed by automatic annotation (unreviewed entries).

Sub-pathway: sucrose from D-fructose 6-phosphate and UDP-alpha-D-glucose
Step 1 of 2: sucrose-phosphate synthase (EC 2.4.1.14). Genes: QL02p021190 (A0A7N2KTV4), QL02p021201 (A0A7N2KTZ9), QL02p090141 (A0A7N2L1U7), LOC115959955 (A0A7N2MFK2)
  beta-D-fructose 6-phosphate + UDP-alpha-D-glucose = sucrose 6(F)-phosphate + UDP + H(+) [RHEA:22172]
Step 2 of 2: sucrose-phosphate phosphatase (EC 3.1.3.24). Genes: QL04p049697 (A0A7N2LH31), QL07p026439 (A0A7N2M4S6), LOC115953108 (A0A7N2R7Q1)
  sucrose 6(F)-phosphate + H2O = sucrose + phosphate [RHEA:19289]

Pathway: sucrose biosynthesis (glycan biosynthesis) in Quercus lobata.
